Selenocompound metabolism - Sulfurimicrobium lacus skT11
KEGG pathway slac00450
Organism: Sulfurimicrobium lacus skT11 (Prokaryotes > Bacteria > Betaproteobacteria > Sulfurimicrobium)
Derived from the reference map by orthology, which does not show that the pathway is active here.
Only part of this genome's gene assignments is listed here.
Class: Metabolism > Metabolism of other amino acids

## Reactions
- Hydrogen selenide => Selenophosphoric acid. ATP + Hydrogen selenide + H2O <=> AMP + Selenophosphoric acid + Orthophosphate (R03595, EC 2.7.9.3). Catalysed by selenide, water dikinase: selD (SKTS_07860).
- L-Seryl-tRNA(Sec) + Selenophosphoric acid => L-Selenocysteinyl-tRNA(Sec). L-Seryl-tRNA(Sec) + Selenophosphoric acid <=> L-Selenocysteinyl-tRNA(Sec) + Orthophosphate (R08219, EC 2.9.1.1). Catalysed by L-seryl-tRNA(Ser) seleniumtransferase: selA (SKTS_27620).
- L-Selenocystathionine => Selenohomocysteine. L-Selenocystathionine + H2O <=> Selenohomocysteine + Ammonia + Pyruvate (R04941, EC 4.4.1.13). Catalysed by cysteine-S-conjugate beta-lyase: SKTS_26900.
- Selenohomocysteine => L-Selenomethionine. Selenohomocysteine + 5-Methyltetrahydropteroyltri-L-glutamate <=> L-Selenomethionine + Tetrahydropteroyltri-L-glutamate (R09365, EC 2.1.1.13). Catalysed by 5-methyltetrahydrofolate--homocysteine methyltransferase: metH (SKTS_01490).
- L-Selenomethionine => Selenomethionyl-tRNA(Met). ATP + L-Selenomethionine + tRNA(Met) <=> AMP + Diphosphate + Selenomethionyl-tRNA(Met) (R04773, EC 6.1.1.10). Catalysed by methionyl-tRNA synthetase: metG (SKTS_19980).
- Selenite => Hydrogen selenide. Hydrogen selenide + 3 NADP+ + 3 H2O <=> Selenite + 3 NADPH + 5 H+ (R03596, EC 1.8.1.9). Catalysed by thioredoxin reductase (NADPH): trxB1 (SKTS_20700).
- Methylselenic acid => Methaneselenol. 2 NADPH + 2 H+ + Methylselenic acid <=> 2 NADP+ + 2 H2O + Methaneselenol (R09372, EC 1.8.1.9). Catalysed by thioredoxin reductase (NADPH): trxB1.
